One subsystem of 767916.3 (emmamglass/ProbioticsAndWomensHealth), a genome-scale metabolic model of Mycobacterium paraense: 4 reactions and 16 genes.
The model file names no subsystems; reactions are grouped by the subsystem or pathway that their identifiers have in BiGG, VMH, KEGG or MetaCyc, so a group may be only a fragment of its pathway.
The model names genes by KEGG entries, such as mfj:MFLOJ_58450. These are probably homologs, not this organism's own genes.

- 2,4-Diaminopentanoate + H2O + NADP <-> 2-Amino-4-oxopentanoate + NADPH + NH3 + H+ in the cytosol. D-Threo-2,4-Diaminopentanoate:Nadp+ Oxidoreductase(Deaminating) (EC 1.4.1.12), encoded by mfj:MFLOJ_58450 or mpa:MAP_2013c or mmal:CKJ54_23425 or mtg:MRGA327_06630 or mmal:CKJ54_01475 or mdu:MDUV_00200 or mit:OCO_24550 or mmal:CKJ54_11160 or mpa:MAP_3576 or mfj:MFLOJ_38680 or mrh:MycrhN_5842 or mchi:AN480_05760 or mfj:MFLOJ_58430 or mfj:MFLOJ_52860 or mfj:MFLOJ_25310.
- H2O + NAD + 2,4-Diaminopentanoate <-> NADH + NH3 + H+ + 2-Amino-4-oxopentanoate in the cytosol. D-threo-2,4-diaminopentanoate:NAD+ oxidoreductase (deaminating) (EC 1.4.1.12), encoded by mfj:MFLOJ_58450 or mpa:MAP_2013c or mmal:CKJ54_23425 or mtg:MRGA327_06630 or mmal:CKJ54_01475 or mdu:MDUV_00200 or mit:OCO_24550 or mmal:CKJ54_11160 or mpa:MAP_3576 or mfj:MFLOJ_38680 or mrh:MycrhN_5842 or mchi:AN480_05760 or mfj:MFLOJ_58430 or mfj:MFLOJ_52860 or mfj:MFLOJ_25310.
- D-Arginine + H2O + O2 -> 2-Oxo-5-guanidinopentanoate + NH3 + H2O2 in the cytosol. D-Arginine:oxygen oxidoreductase (deaminating) (EC 1.4.3.3), encoded by myo:OEM_24760.
- D-Ornithine + H2O + O2 -> 2-Oxo-5-aminovalerate + NH3 + H2O2 in the cytosol. D-Ornithine:oxygen oxidoreductase (deaminating) (EC 1.4.3.3), encoded by myo:OEM_24760.

Genes: mfj:MFLOJ_58450, mpa:MAP_2013c, mmal:CKJ54_23425, mtg:MRGA327_06630, mmal:CKJ54_01475, mdu:MDUV_00200, mit:OCO_24550, mmal:CKJ54_11160, mpa:MAP_3576, mfj:MFLOJ_38680, mrh:MycrhN_5842, mchi:AN480_05760, mfj:MFLOJ_58430, mfj:MFLOJ_52860, mfj:MFLOJ_25310, myo:OEM_24760

Subsystem: D-Arginine and D-ornithine metabolism